TRNA-queuosine biosynthesis in Pseudoalteromonas arctica

Class: tRNA modification. Proteins placed by automatic annotation (unreviewed entries).

Member: preQ1 synthase (EC 1.7.1.13). Genes: queF (HHO47_06610, A0A7Y0HAG9)
  7-aminomethyl-7-carbaguanine + 2 NADP(+) = 7-cyano-7-carbaguanine + 2 NADPH + 3 H(+) [RHEA:13409]
Member: tRNA-guanosine(34) preQ1 transglycosylase (EC 2.4.2.29). Genes: tgt (HHO47_15490, A0A7Y0DVB8)
  7-aminomethyl-7-carbaguanine + guanosine(34) in tRNA = 7-aminomethyl-7-carbaguanosine(34) in tRNA + guanine [RHEA:24104]
Member: S-adenosylmethionine:tRNA ribosyltransferase-isomerase (EC 2.4.99.17). Genes: queA (HHO47_15485, A0A7Y0DV40)
  7-aminomethyl-7-carbaguanosine(34) in tRNA + S-adenosyl-L-methionine = epoxyqueuosine(34) in tRNA + adenine + L-methionine + 2 H(+) [RHEA:32155]
Member: epoxyqueuosine reductase (EC 1.17.99.6). Genes: queG (HHO47_11460, A0A7Y0DTR6)
  epoxyqueuosine(34) in tRNA + AH2 = queuosine(34) in tRNA + A + H2O [RHEA:32159]
